Hexose metabolism in [Eubacterium] cellulosolvens 6

Class: Carbohydrate metabolism. Proteins placed by automatic annotation (unreviewed entries).

Member: aldose 1-epimerase (EC 5.1.3.3). Genes: EubceDRAFT1_1758 (I5AUR2)
  alpha-D-glucose = beta-D-glucose [RHEA:10264]
